Organism: Setaria viridis
Source: MapMan bin assignment (PLAZA 5.0)

Complex (PIC) module (42):
- LOC117833110 (uncharacterized LOC117833110)
- LOC117836386
- LOC117837257
- LOC117838488
- LOC117838553 (protein ILITYHIA)
- LOC117839125 (uncharacterized LOC117839125)
- LOC117839495 (uncharacterized LOC117839495)
- LOC117840129
- LOC117841517 (uncharacterized LOC117841517)
- LOC117841530 (uncharacterized LOC117841530)
- LOC117841642 (ABC transporter F family member 3)
- LOC117843213
- LOC117843247
- LOC117844436
- LOC117845354 (protein translation factor SUI1 homolog)
- LOC117845444
- LOC117845500
- LOC117846080
- LOC117846121
- LOC117846347
- LOC117846911
- LOC117847697 (protein translation factor SUI1 homolog)
- LOC117848564
- LOC117848686
- LOC117850245
- LOC117850635 (uncharacterized LOC117850635)
- LOC117850657 (uncharacterized LOC117850657)
- LOC117852936
- LOC117853850 (uncharacterized LOC117853850)
- LOC117853945
- LOC117856045
- LOC117856056 (protein translation factor SUI1 homolog)
- LOC117856675 (uncharacterized LOC117856675)
- LOC117857619
- LOC117860259
- LOC117862018
- LOC117862842 (uncharacterized LOC117862842)
- LOC117863460 (uncharacterized LOC117863460)
- LOC117864473
- LOC117865743 (eIF-2-alpha kinase GCN2)
- LOC117867013
- Sevir.7G213200

MRNA loading (15):
- LOC117835997
- LOC117859161
- LOC117840250 (polyadenylate-binding protein 7)
- LOC117854043 (eukaryotic initiation factor 4A-3)
- LOC117863686 (polyadenylate-binding protein 2)
- LOC117863375
- LOC117860086
- LOC117863815
- LOC117836361
- LOC117843714
- LOC117852573 (eukaryotic initiation factor 4A)
- LOC117843894 (polyadenylate-binding protein 2)
- LOC117861486
- LOC117864529
- Sevir.4G240800

EIF2A-eIF5B initiator tRNA carrier complex (3):
LOC117849598, LOC117860871, LOC117847519

MapMan bin: Protein biosynthesis > translation initiation
Identifier: 17.4
Parent bin: Protein biosynthesis
Child terms with annotated genes: Protein biosynthesis > translation initiation > Pre-Initiation Complex (PIC) module (42); Protein biosynthesis > translation initiation > mRNA loading (15); Protein biosynthesis > translation initiation > eIF2A-eIF5B initiator tRNA carrier complex (3)
